Oxidoreductases: acting on other nitrogenous compounds as donors (EC 1.7) in the metabolic network seed_Seed158879_1 of Staphylococcus aureus (strain N315)

- Nitrite reductase (NAD(P)H) (rxn00569): nitrite + 3 NADPH + 5 H(+) => 3 NADP(+) + NH4(+) + 2 H2O [cytoplasm]. Genes: peg.2272 and peg.2273. EC 1.7.1.4
- NIRBD-RXN.c (rxn00568): nitrite + 3 NADH + 5 H(+) => 3 NAD(+) + NH4(+) + 2 H2O [cytoplasm]. Genes: peg.2272 and peg.2273. EC 1.7.1.15, 1.7.1.4
- inosine-5'-phosphate:NADP+ oxidoreductase (aminating) (rxn00837): GMP + NADPH + 2 H(+) => IMP + NADP(+) + NH4(+) [cytoplasm]. Genes: peg.1213. EC 1.7.1.7
